Multi-process regulation > RAM (Regulation of Ace2 and Morphogenesis) signalling > scaffold component (FRY)
Lactuca sativa, MapMan bin assignment (PLAZA 5.0)

Identifier: 27.12.5
Parent bin: Multi-process regulation > RAM (Regulation of Ace2 and Morphogenesis) signalling

Genes assigned to this bin (2):
- Lsat_1_v5_gn_4_173921
- Lsat_1_v5_gn_2_85980
